Pathway: Carbapenem biosynthesis - Gallibacterium anatis
KEGG pathway gan00332
Organism: Gallibacterium anatis (Prokaryotes > Bacteria > other Gammaproteobacteria > Gallibacterium)
Genes are placed on KEGG's reference pathway by orthology. The organism may not use every step.
Class: Metabolism > Biosynthesis of other secondary metabolites

Carbapenems are broad-spectrum beta-lactam antibiotics, which are often considered as the antibiotics of last resort. A naturally occurring carbapenem, thienamycin, was first discovered in Streptomyces cattleya. This diagram shows how a simple carbapenem, carbapenem-3-carboxylate, is synthesized from malonyl-CoA and pyrroline-5-carboxylate. For structurally complex carbapenems, such as thienamycin, olivanic acid, epi-thienamycin and carbapenems of the OA-6129 group, uncertainty remains about the mechanism and timing for the inversion of the C-5 carbapenam bridgehead, the desaturation of the C-2/C-3 bond and the attachment of the C-2 and C-6 side chains.

## Reactions
- L-Glutamate => L-Glutamyl 5-phosphate. ATP + L-Glutamate <=> ADP + L-Glutamyl 5-phosphate (R00239, EC 2.7.2.11). Catalysed by glutamate 5-kinase: UMN179_01363.
- L-Glutamyl 5-phosphate => L-Glutamate 5-semialdehyde. L-Glutamate 5-semialdehyde + Orthophosphate + NADP+ <=> L-Glutamyl 5-phosphate + NADPH + H+ (R03313, EC 1.2.1.41). Catalysed by glutamate-5-semialdehyde dehydrogenase: UMN179_01362.
